Proline biosynthesis in Sinimarinibacterium NLF-5-8

Genome GCF_010092425.1 (Gammaproteobacteria); 3 of 4 orthologous groups present.

- ProB, Glutamate 5-kinase (COG0263; EC 2.7.2.11): GT972_RS00485 (WP_162076856.1, 378 aa)
- ProA, Gamma-glutamyl phosphate reductase (COG0014; EC 1.2.1.41): GT972_RS07430 (WP_238388380.1, 430 aa)
- ProC, Pyrroline-5-carboxylate reductase (COG0345; EC 1.5.1.2): GT972_RS09570 (WP_162078398.1, 271 aa)
Not found in this genome: OCDMu (COG2423)
